EMBL GEMs Thermanaerothrix daxensis GNS 1: Glycolysis / Gluconeogenesis
Organism: Thermanaerothrix daxensis GNS 1
20 reactions and 24 genes.
The model file names no subsystems; reactions are grouped by the subsystem or pathway that their identifiers have in BiGG, VMH, KEGG or MetaCyc, so a group may be only a fragment of its pathway.

reaction | equation | compartment | EC | gene rule | PMID
ALCD2y: Alcohol dehydrogenase (ethanol, NADP) | Ethanol + NADP+ <=> Acetaldehyde + H+ + NADPH | cytosol | 1.1.1.1, 1.1.1.184, 1.1.1.2 | WP_054520096.1 | -
ENO: Enolase | D-Glycerate 2-phosphate <=> H2O + Phosphoenolpyruvate | cytosol | 4.2.1.11 | WP_054520998.1 | -
PYK: Pyruvate kinase | ADP + H+ + Phosphoenolpyruvate => ATP + Pyruvate | cytosol | 2.7.1.40 | WP_054521157.1 | -
LDH_L: L-lactate dehydrogenase | L-Lactate + NAD+ <=> H+ + NADH + Pyruvate | cytosol | 1.1.1.27 | WP_054520764.1 | -
POR_syn: Pyruvate-ferredoxin oxidoreductase | CoA + Pyruvate + 2 Oxidized ferredoxin => Acetyl-CoA + CO2 + H+ + 2 Reduced ferredoxin | cytosol | 1.2.7.1, 1.2.7.11 | WP_054521943.1 | -
PPS: Phosphoenolpyruvate synthase | ATP + H2O + Pyruvate => AMP + 2 H+ + Phosphoenolpyruvate + Phosphate | cytosol | 2.7.9.2 | WP_083461785.1 | -
G1PPpp: Glucose-1-phosphatase | D-Glucose 1-phosphate + H2O => D-Glucose + Phosphate | periplasm | 3.1.3.10 | WP_054520208.1 | -
HEX1: Hexokinase (D-glucose:ATP) | ATP + D-Glucose => ADP + D-Glucose 6-phosphate + H+ | cytosol | 2.7.1.2 | WP_054520367.1 or WP_054521603.1 or WP_054521746.1 | -
PGI: Glucose-6-phosphate isomerase | D-Glucose 6-phosphate <=> D-Fructose 6-phosphate | cytosol | 5.3.1.9 | - | -
PFK: Phosphofructokinase | ATP + D-Fructose 6-phosphate => ADP + D-Fructose 1,6-bisphosphate + H+ | cytosol | 2.7.1.11 | WP_054521023.1 or WP_054522481.1 or WP_054522585.1 | -
FBA: Fructose-bisphosphate aldolase | D-Fructose 1,6-bisphosphate <=> Dihydroxyacetone phosphate + Glyceraldehyde 3-phosphate | cytosol | 4.1.2.13 | WP_054520478.1 | -
TPI: Triose-phosphate isomerase | Dihydroxyacetone phosphate <=> Glyceraldehyde 3-phosphate | cytosol | 5.3.1.1 | WP_054522368.1 or WP_083461892.1 | -
GAPD: Glyceraldehyde-3-phosphate dehydrogenase | Glyceraldehyde 3-phosphate + NAD+ + Phosphate <=> 3-Phospho-D-glyceroyl phosphate + H+ + NADH | cytosol | 1.2.1.59 | WP_054522367.1 | -
PGK: Phosphoglycerate kinase | 3-Phospho-D-glycerate + ATP <=> 3-Phospho-D-glyceroyl phosphate + ADP | cytosol | 2.7.2.3 | WP_054522368.1 | -
FBP: Fructose-bisphosphatase | D-Fructose 1,6-bisphosphate + H2O => D-Fructose 6-phosphate + Phosphate | cytosol | 3.1.3.11 | WP_054521854.1 | -
PEPCK_re: PEPCK re | GTP + Oxaloacetate => CO2 + GDP + Phosphoenolpyruvate | cytosol | 4.1.1.32 | WP_054521719.1 | -
PGM: Phosphoglycerate mutase | D-Glycerate 2-phosphate <=> 3-Phospho-D-glycerate | cytosol | 5.4.2.12 | WP_054521533.1 or WP_054521927.1 or WP_054522265.1 | -
GLCP: Glycogen phosphorylase | Glycogen + Phosphate => D-Glucose 1-phosphate | cytosol | - | WP_054522743.1 | -
GLGC: Glucose-1-phosphate adenylyltransferase | ATP + D-Glucose 1-phosphate + H+ => ADPglucose + Diphosphate | cytosol | 2.7.7.27 | WP_054520208.1 | -
GLCS1: Glycogen synthase (ADPGlc) | ADPglucose => ADP + Glycogen + H+ | cytosol | 2.4.1.21 | WP_054521163.1 | -

Genes: WP_054520096.1, WP_054520998.1, WP_054520478.1, WP_054521854.1, WP_054520208.1, WP_054522367.1, WP_054522743.1, WP_054521163.1, WP_054520367.1, WP_054521603.1, WP_054521746.1, WP_054520764.1, WP_054521719.1, WP_054521023.1, WP_054522481.1, WP_054522585.1, WP_054522368.1, WP_054521533.1, WP_054521927.1, WP_054522265.1, WP_054521943.1, WP_083461785.1, WP_054521157.1, WP_083461892.1